UDP-alpha-D-xylose biosynthesis in Oceanodroma tethys

Class: Nucleotide-sugar biosynthesis. Proteins placed by automatic annotation (unreviewed entries).

Sub-pathway: UDP-alpha-D-xylose from UDP-alpha-D-glucuronate
Step 1 of 1: UDP-glucuronate decarboxylase (EC 4.1.1.35). Genes: Uxs1 (HYDTET_R11024, A0A7K9LVD3)
  UDP-alpha-D-glucuronate + H(+) = UDP-alpha-D-xylose + CO2 [RHEA:23916]
